Oxidoreductases: acting on the CH-OH group of donors (EC 1.1) in the metabolic network seed_Seed176299_3 of Agrobacterium fabrum (strain C58 / ATCC 33970) (Agrobacterium tumefaciens (strain C58))

- D-Glycerate:NAD+ 2-oxidoreductase (rxn01011): (R)-glycerate + NAD(+) <=> NADH + H(+) + 3-hydroxypyruvate [cytoplasm]. Genes: peg.529. EC 1.1.1.81
- Glycolate:NAD+ oxidoreductase (rxn00512): NADH + H(+) + glyoxylate <=> NAD(+) + glycolate [cytoplasm]. Genes: peg.529. EC 1.1.1.79, 1.1.1.81, 1.1.1.26
- glycolate:NADP+ oxidoreductase (rxn00324): NADP(+) + glycolate <=> NADPH + H(+) + glyoxylate [cytoplasm]. Genes: peg.529. EC 1.1.1.79
- D-Glycerate:NADP+ 2-oxidoreductase (rxn01013): (R)-glycerate + NADP(+) <=> NADPH + H(+) + 3-hydroxypyruvate [cytoplasm]. Genes: peg.529. EC 1.1.1.81, 1.1.1.79
- Glycolate:oxygen 2-oxidoreductase (rxn00333): glycolate + O2 => glyoxylate + H2O2 [cytoplasm]. Genes: peg.1029. EC 1.1.3.15
- 6-phospho-D-gluconate:NADP+ 2-oxidoreductase (decarboxylating) (rxn01115): NADP(+) + 6-phospho-D-gluconate => NADPH + CO2 + D-ribulose 5-phosphate [cytoplasm]. Genes: peg.1999 or peg.4596. EC 1.1.1.44
- (S)-3-hydroxyacyl-CoA:NAD+ oxidoreductase (rxn04750): 3-oxoadipyl-CoA + NADH + H(+) <=> (3S)-3-hydroxyadipyl-CoA + NAD(+) [cytoplasm]. Genes: peg.4169. EC 1.1.1.35
- (R)-Glycerate:NAD+ oxidoreductase (rxn01280): (R)-glycerate + NAD(+) <=> NADH + H(+) + 2-hydroxy-3-oxopropanoate [cytoplasm]. Genes: peg.2026 or peg.3075 or peg.5168. EC 1.1.1.60
- L-homoserine:NADP+ oxidoreductase (rxn01302): NADP(+) + L-homoserine <=> NADPH + H(+) + L-aspartate 4-semialdehyde [cytoplasm]. Genes: peg.2637 or peg.3077. EC 1.1.1.3
- L-Homoserine:NAD+ oxidoreductase (rxn01301): NADH + H(+) + L-aspartate 4-semialdehyde <=> NAD(+) + L-homoserine [cytoplasm]. Genes: peg.2637 or peg.3077. EC 1.1.1.3
- 3-Isopropylmalate:NAD+ oxidoreductase (rxn03062): NADH + (2S)-2-isopropyl-3-oxosuccinate + H(+) <=> NAD(+) + (2R,3S)-3-isopropylmalate [cytoplasm]. Genes: peg.2080. EC 1.1.1.85
- (R)-2,3-Dihydroxy-3-methylbutanoate:NADP+ oxidoreductase (isomerizing) (rxn03068): NADP(+) + (2R)-2,3-dihydroxy-3-methylbutanoate <=> NADPH + 3-hydroxy-3-methyl-2-oxobutanoate + H(+) [cytoplasm]. Genes: peg.375. EC 1.1.1.86
- R01652 (rxn01208): (2S)-2-isopropyl-3-oxosuccinate + H(+) => CO2 + 4-methyl-2-oxopentanoate [cytoplasm]. EC 1.1.1.85
- 3-Phospho-D-glycerate:NAD+ 2-oxidoreductase (rxn01101): NADH + H(+) + 3-phosphooxypyruvate <=> NAD(+) + (2R)-3-phosphoglycerate [cytoplasm]. Genes: peg.1807 or peg.2812 or peg.3019 or peg.3680 or peg.4258 or peg.4332 or peg.4454 or peg.4705 or peg.4827 or peg.4964. EC 1.1.1.95
- Shikimate:NADP+ 3-oxidoreductase (rxn01740): NADP(+) + shikimate <=> NADPH + H(+) + 3-dehydroshikimate [cytoplasm]. Genes: peg.603 or peg.3910 or peg.4353. EC 1.1.1.25
- R06180 (rxn04143): NADH + H(+) + 2-hydroxy-3-oxosuccinate <=> NAD(+) + (2R,3R)-tartrate [cytoplasm]. Genes: peg.3683. EC 1.1.1.93
- meso-tartaric acid:NAD+ oxidoreductase (rxn01847): (2R,3S)-tartrate + NAD(+) <=> NADH + H(+) + 2-hydroxy-3-oxosuccinate [cytoplasm]. Genes: peg.3683. EC 1.1.1.93
- (S)-Ureidoglycolate:NAD+ oxidoreductase (rxn02102): N-carbamoyl-2-oxoglycine + NADH + H(+) <=> NAD(+) + (S)-ureidoglycolate [cytoplasm]. Genes: peg.931 or peg.3240. EC 1.1.1.350
- oxalosuccinate carboxy-lyase (2-oxoglutarate-forming) (rxn00199): (S)-oxalosuccinate + H(+) => 2-oxoglutarate + CO2 [cytoplasm]. Genes: peg.229. EC 1.1.1.42
- (R)-Glycerate:NADP+ oxidoreductase (rxn01281): (R)-glycerate + NADP(+) <=> NADPH + H(+) + 2-hydroxy-3-oxopropanoate [cytoplasm]. Genes: peg.2026 or peg.3075 or peg.5168. EC 1.1.1.60
- (S)-Ureidoglycolate:NADP+ oxidoreductase (rxn02103): N-carbamoyl-2-oxoglycine + NADPH + H(+) <=> NADP(+) + (S)-ureidoglycolate [cytoplasm]. Genes: peg.931 or peg.3240. EC 1.1.1.154
- NAD-dependent threonine 4-phosphate dehydrogenase (rxn03951): NADH + (2S)-2-amino-3-oxo-4-(phosphonatooxy)butanoate(3-) + 2 H(+) <=> NAD(+) + 4-(phosphooxy)-L-threonine [cytoplasm]. Genes: peg.2340 or peg.4939. EC 1.1.1.262
- R07406 (rxn05116): (2S)-2-amino-3-oxo-4-(phosphonatooxy)butanoate(3-) + 2 H(+) => 3-amino-2-oxopropyl phosphate + CO2 [cytoplasm]. EC 1.1.1.262
- (R,R)-Butane-2,3-diol:NAD+ oxidoreductase (rxn02112): ACTN + NADH + H(+) <=> NAD(+) + (R,R)-butane-2,3-diol [cytoplasm]. Genes: peg.4503. EC 1.1.1.4
- 4-methyl-3-oxo-hexanoyl-ACP:NADP+ oxidoreductase (rxn05360): 4-methyl-3-hydroxy-hexanoyl-ACP + NADP(+) <=> 4-methyl-3-oxo-hexanoyl-ACP + NADPH [cytoplasm]. Genes: peg.2331 or peg.3981 or peg.4754. EC 1.1.1.0
- 6-methyl-3-oxo-octanoyl-ACP:NADP+ oxidoreductase (rxn05364): 6-methyl-3-hydroxy-octanoyl-ACP + NADP(+) <=> 6-methyl-3-oxo-octanoyl-ACP + NADPH [cytoplasm]. Genes: peg.2331 or peg.3981 or peg.4754. EC 1.1.1.0
- 8-methyl-3-oxo-decanoyl-ACP:NADP+ oxidoreductase (rxn05368): 8-methyl-3-hydroxy-decanoyl-ACP + NADP(+) <=> 8-methyl-3-oxo-decanoyl-ACP + NADPH [cytoplasm]. Genes: peg.2331 or peg.3981 or peg.4754. EC 1.1.1.0
- 10-methyl-3-oxo-dodecanoyl-ACP:NADP+ oxidoreductase (rxn05372): NADP(+) + 10-methyl-3-hydroxy-dodecanoyl-ACP <=> NADPH + 10-methyl-3-oxo-dodecanoyl-ACP [cytoplasm]. Genes: peg.2331 or peg.3981 or peg.4754. EC 1.1.1.0
- 12-methyl-3-oxo-tetra-decanoyl-ACP:NADP+ oxidoreductase (rxn05376): NADP(+) + 12-methyl-3-hydroxy-tetra-decanoyl-ACP <=> NADPH + 12-methyl-3-oxo-tetra-decanoyl-ACP [cytoplasm]. Genes: peg.2331 or peg.3981 or peg.4754. EC 1.1.1.0
- 14-methyl-3-oxo-hexa-decanoyl-ACP:NADP+ oxidoreductase (rxn05380): NADP(+) + 14-methyl-3-hydroxy-hexa-decanoyl-ACP <=> NADPH + 14-methyl-3-oxo-hexa-decanoyl-ACP [cytoplasm]. Genes: peg.2331 or peg.3981 or peg.4754. EC 1.1.1.0
- 5-methyl-3-oxo-hexanoyl-ACP:NADP+ oxidoreductase (rxn05385): 5-methyl-3-hydroxy-hexanoyl-ACP + NADP(+) <=> 5-methyl-3-oxo-hexanoyl-ACP + NADPH [cytoplasm]. Genes: peg.2331 or peg.3981 or peg.4754. EC 1.1.1.0
- 7-methyl-3-oxo-octanoyl-ACP:NADP+ oxidoreductase (rxn05389): 7-methyl-3-hydroxy-octanoyl-ACP + NADP(+) <=> 7-methyl-3-oxo-octanoyl-ACP + NADPH [cytoplasm]. Genes: peg.2331 or peg.3981 or peg.4754. EC 1.1.1.0
- 9-methyl-3-oxo-decanoyl-ACP:NADP+ oxidoreductase (rxn05393): 9-methyl-3-hydroxy-decanoyl-ACP + NADP(+) <=> 9-methyl-3-oxo-decanoyl-ACP + NADPH [cytoplasm]. Genes: peg.2331 or peg.3981 or peg.4754. EC 1.1.1.0
- 11-methyl-3-oxo-dodecanoyl-ACP:NADP+ oxidoreductase (rxn05397): NADP(+) + 11-methyl-3-hydroxy-dodecanoyl-ACP <=> NADPH + 11-methyl-3-oxo-dodecanoyl-ACP [cytoplasm]. Genes: peg.2331 or peg.3981 or peg.4754. EC 1.1.1.0
- 13-methyl-3-oxo-tetra-decanoyl-ACP:NADP+ oxidoreductase (rxn05401): NADP(+) + 13-methyl-3-hydroxy-tetra-decanoyl-ACP <=> NADPH + 13-methyl-3-oxo-tetra-decanoyl-ACP [cytoplasm]. Genes: peg.2331 or peg.3981 or peg.4754. EC 1.1.1.0
- 15-methyl-3-oxo-hexa-decanoyl-ACP:NADP+ oxidoreductase (rxn05405): NADP(+) + 15-methyl-3-hydroxy-hexa-decanoyl-ACP <=> NADPH + 15-methyl-3-oxo-hexa-decanoyl-ACP [cytoplasm]. Genes: peg.2331 or peg.3981 or peg.4754. EC 1.1.1.0
- 4-methyl-3-oxo-pentanoyl-ACP:NADP+ oxidoreductase (rxn05410): 4-methyl-3-hydroxy-pentanoyl-ACP + NADP(+) <=> 4-methyl-3-oxo-pentanoyl-ACP + NADPH [cytoplasm]. Genes: peg.2331 or peg.3981 or peg.4754. EC 1.1.1.0
- 6-methyl-3-oxo-heptanoyl-ACP:NADP+ oxidoreductase (rxn05414): 6-methyl-3-hydroxy-heptanoyl-ACP + NADP(+) <=> 6-methyl-3-oxo-heptanoyl-ACP + NADPH [cytoplasm]. Genes: peg.2331 or peg.3981 or peg.4754. EC 1.1.1.0
- 8-methyl-3-oxo-nonanoyl-ACP:NADP+ oxidoreductase (rxn05418): 8-methyl-3-hydroxy-nonanoyl-ACP + NADP(+) <=> 8-methyl-3-oxo-nonanoyl-ACP + NADPH [cytoplasm]. Genes: peg.2331 or peg.3981 or peg.4754. EC 1.1.1.0
- 10-methyl-3-oxo-undecanoyl-ACP:NADP+ oxidoreductase (rxn05422): NADP(+) + 10-methyl-3-hydroxy-undecanoyl-ACP <=> NADPH + 10-methyl-3-oxo-undecanoyl-ACP [cytoplasm]. Genes: peg.2331 or peg.3981 or peg.4754. EC 1.1.1.0
- 12-methyl-3-oxo-tridecanoyl-ACP:NADP+ oxidoreductase (rxn05426): NADP(+) + 12-methyl-3-hydroxy-tridecanoyl-ACP <=> NADPH + 12-methyl-3-oxo-tridecanoyl-ACP [cytoplasm]. Genes: peg.2331 or peg.3981 or peg.4754. EC 1.1.1.0
- 14-methyl-3-oxo-pentadecanoyl-ACP:NADP+ oxidoreductase (rxn05430): NADP(+) + 14-methyl-3-hydroxy-pentadecanoyl-ACP <=> NADPH + 14-methyl-3-oxo-pentadecanoyl-ACP [cytoplasm]. Genes: peg.2331 or peg.3981 or peg.4754. EC 1.1.1.0
- 3-Hydroxyoctodecanoyl-ACP:NADP+ oxidoreductase (rxn05461): 3-Hydroxyoctodecanoyl-ACP + NADP(+) <=> 3-Oxooctodecanoyl-ACP + NADPH [cytoplasm]. Genes: peg.2331 or peg.3981 or peg.4754. EC 1.1.1.0
- 3-Hydroxy-2-methylpropanoate:NAD+ oxidoreductase (rxn01480): NADH + H(+) + 2-methyl-3-oxopropanoate <=> 3-hydroxy-2-methylpropanoate + NAD(+) [cytoplasm]. Genes: peg.1395 or peg.3549 or peg.3627 or peg.4169 or peg.4866. EC 1.1.1.31
- D-Mannonate:NAD+ 5-oxidoreductase (rxn01775): NADH + beta-D-fructuronic acid <=> D-mannonate + NAD(+) [cytoplasm]. Genes: peg.3980. EC 1.1.1.57
- Quinate:pyrroloquinoline-quinone 3-oxidoreductase (rxn01364): L-quinate + pyrroloquinoline quinone => H(+) + 3-dehydroquinate + pyrroloquinoline quinol [cytoplasm]. Genes: peg.3577. EC 1.1.5.8
- dTDP-6-deoxy-L-mannose:NADP+ 4-oxidoreductase (rxn02003): dTDP-4-dehydro-beta-L-rhamnose + NADPH + H(+) <=> dTDP-beta-L-rhamnose + NADP(+) [cytoplasm]. Genes: peg.2949. EC 1.1.1.133
- L-histidinal:NAD+ oxidoreductase (rxn00863): L-histidine + NADH + 2 H(+) <=> NAD(+) + L-histidinal + H2O [cytoplasm]. Genes: peg.1451. EC 1.1.1.23
- L-Histidinol:NAD+ oxidoreductase (rxn02159): L-histidinol + NAD(+) <=> NADH + H(+) + L-histidinal [cytoplasm]. Genes: peg.1451. EC 1.1.1.23
- (S)-Lactate:ferricytochrome-c 2-oxidoreductase (rxn00145): (S)-lactate + 2 Cytochrome c3 <=> pyruvate + 2 Cytochrome c2 [cytoplasm]. Genes: peg.2250 or peg.3188 or peg.4857. EC 1.1.2.3
- acyl-CoA dehydrogenase (decanoyl-CoA) (rxn10012): NADH + (2E)-decenoyl-CoA + H(+) => decanoyl-CoA + NAD(+) [cytoplasm]. Genes: peg.5271. EC 1.1.1, 1.3.99.3
- 1-Deoxy-D-xylulose-5-phosphate isomeroreductase (rxn03958): NADP(+) + 2-C-methyl-D-erythritol 4-phosphate <=> NADPH + H(+) + 1-deoxy-D-xylulose 5-phosphate [cytoplasm]. Genes: peg.1774. EC 1.1.1.267
- 2,3-Dihydroxy-3-methylbutanoate:NADP+ oxidoreductase (isomerizing) (rxn02186): (2S)-2-acetolactate + NADPH + H(+) <=> NADP(+) + (2R)-2,3-dihydroxy-3-methylbutanoate [cytoplasm]. Genes: peg.375. EC 1.1.1.86
- (S)-hydroxyhexanoyl-CoA:NAD+ oxidoreductase (rxn03249): 3-oxohexanoyl-CoA + NADH + H(+) <=> (3S)-hydroxyhexanoyl-CoA + NAD(+) [cytoplasm]. Genes: peg.4169. EC 1.1.1.35
- (S)-3-hydroxydodecanoyl-CoA:NAD+ oxidoreductase (rxn03242): NADH + 3-oxododecanoyl-CoA + H(+) <=> (3S)-3-hydroxydodecanoyl-CoA + NAD(+) [cytoplasm]. Genes: peg.4169. EC 1.1.1.35, 1.1.1.211
- (S)-3-Hydroxytetradecanoyl-CoA:NAD+ oxidoreductase (rxn06777): 3-oxotetradecanoyl-CoA + NADH + H(+) <=> (3S)-hydroxytetradecanoyl-CoA + NAD(+) [cytoplasm]. Genes: peg.4169. EC 1.1.1.35, 1.1.1.211
- (2S,3S)-3-hydroxy-2-methylbutanoyl-CoA:NAD+ oxidoreductase (rxn02933): 2-methyl-3-oxobutanoyl-CoA + NADH + H(+) <=> (2S,3S)-3-hydroxy-2-methylbutanoyl-CoA + NAD(+) [cytoplasm]. Genes: peg.4169. EC 1.1.1.35, 1.1.1.178
- IMP:NAD+ oxidoreductase (rxn00834): IMP + NAD(+) + H2O <=> XMP + NADH + H(+) [cytoplasm]. Genes: peg.114 or peg.1536. EC 1.1.1.205
- (R)-2,3-Dihydroxy-3-methylpentanoate:NADP+ oxidoreductase (isomerizing) (rxn03435): (R)-3-hydroxy-3-methyl-2-oxopentanoate + NADPH + H(+) <=> (2R,3R)-2,3-dihydroxy-3-methylpentanoate + NADP(+) [cytoplasm]. Genes: peg.375. EC 1.1.1.86
- 2-Acetolactate methylmutase (rxn02187): (2S)-2-acetolactate <=> 3-hydroxy-3-methyl-2-oxobutanoate [cytoplasm]. Genes: peg.375. EC 1.1.1.86, 5.4.99.3
- (S)-3-Hydroxybutanoyl-CoA:NAD+ oxidoreductase (rxn01451): acetoacetyl-CoA + NADH + H(+) <=> (3S)-3-hydroxybutanoyl-CoA + NAD(+) [cytoplasm]. Genes: peg.4169. EC 1.1.1.35
- beta-D-Glucose-6-phosphate:NADP+ 1-oxoreductase (rxn01975): 6-phospho-D-glucono-1,5-lactone + NADPH + H(+) <=> beta-D-glucose 6-phosphate + NADP(+) [cytoplasm]. Genes: peg.1513 or peg.4597. EC 1.1.1.49
- Isocitrate:NADP+ oxidoreductase (rxn01387): (S)-oxalosuccinate + NADPH + H(+) <=> NADP(+) + isocitrate(3-) [cytoplasm]. Genes: peg.229. EC 1.1.1.42
- (S)-3-Hydroxybutanoyl-CoA:NADP+ oxidoreductase (rxn01452): acetoacetyl-CoA + NADPH + H(+) <=> (3S)-3-hydroxybutanoyl-CoA + NADP(+) [cytoplasm]. Genes: peg.4169. EC 1.1.1.157
- (S)-2-Aceto-2-hydroxybutanoate:NADP+ oxidoreductase (isomerizing) (rxn03436): (R)-3-hydroxy-3-methyl-2-oxopentanoate <=> (S)-2-ethyl-2-hydroxy-3-oxobutanoate [cytoplasm]. Genes: peg.375. EC 1.1.1.86, 5.4.99.3
- (S)-3-Hydroxyhexadecanoyl-CoA:NAD+ oxidoreductase (rxn03239): 3-oxohexadecanoyl-CoA + NADH + H(+) <=> (3S)-hydroxyhexadecanoyl-CoA + NAD(+) [cytoplasm]. Genes: peg.4169. EC 1.1.1.35, 1.1.1.211
- (S)-Malate:(acceptor) oxidoreductase (rxn00935): FADH2 + 2 H(+) + oxaloacetate <=> FAD + (S)-malate [cytoplasm]. Genes: peg.1174. EC 1.1.5.4
- sn-Glycerol-3-phosphate:(acceptor) 2-oxidoreductase (rxn00616): FADH2 + 2 H(+) + dihydroxyacetone phosphate <=> FAD + sn-glycerol 3-phosphate [cytoplasm]. Genes: peg.4085 or peg.3193 or peg.3213. EC 1.1.5.3
- L-Idonate:NAD oxidoreductase (rxn03953): NADH + 5-dehydro-D-gluconate + H(+) <=> L-idonate + NAD(+) [cytoplasm]. Genes: peg.1815 or peg.3551. EC 1.1.1.264
- L-idonate:NADP oxidoreductase (rxn03954): L-idonate + NADP(+) <=> NADPH + 5-dehydro-D-gluconate + H(+) [cytoplasm]. Genes: peg.1815 or peg.3551. EC 1.1.1.264
- D-Gluconate:NADP+ 5-oxidoreductase (rxn01278): D-gluconate + NADP(+) <=> NADPH + 5-dehydro-D-gluconate + H(+) [cytoplasm]. Genes: peg.1814 or peg.3550. EC 1.1.1.69
- (R)-Lactate:NAD+ oxidoreductase (rxn00500): NADH + H(+) + pyruvate <=> NAD(+) + (R)-lactate [cytoplasm]. Genes: peg.3187. EC 1.1.1.28
- lactate oxidation (rxn08792): ubiquinol-8 + pyruvate <=> ubiquinone-8 + (S)-lactate [cytoplasm]. Genes: peg.2250 or peg.3188 or peg.4857. EC 1.1.2.3
- L-Lactate dehydrogenase (menaquinone) (rxn08793): menaquinone-8 + (S)-lactate => menaquinol-8 + pyruvate [cytoplasm]. Genes: peg.2250 or peg.3188 or peg.4857. EC 1.1.2.3
- (S)-malate:NAD+ oxidoreductase (decarboxylating) (rxn00159): (S)-malate + NAD(+) => NADH + CO2 + pyruvate [cytoplasm]. Genes: peg.2700. EC 1.1.1.38
- (R)-Malate:NAD+ oxidoreductase (decarboxylating) (rxn00160): (R)-malate + NAD(+) => NADH + CO2 + pyruvate [cytoplasm]. Genes: peg.3683. EC 1.1.1.83
- (S)-malate:NAD+ oxidoreductase (rxn00248): NADH + H(+) + oxaloacetate <=> (S)-malate + NAD(+) [cytoplasm]. Genes: peg.1801. EC 1.1.1.37
- FAD-dependent malate dehydrogenase (rxn08900): (S)-malate + ubiquinone-8 <=> ubiquinol-8 + oxaloacetate [cytoplasm]. Genes: peg.1174. EC 1.1.5.4
- Malate dehydrogenase (menaquinone 8 as acceptor) (rxn08901): (S)-malate + menaquinone-8 => menaquinol-8 + oxaloacetate [cytoplasm]. Genes: peg.1174. EC 1.1.99.16
- (S)-Malate:NADP+ oxidoreductase(oxaloacetate-decarboxylating) (rxn00161): (S)-malate + NADP(+) => NADPH + CO2 + pyruvate [cytoplasm]. Genes: peg.3579. EC 1.1.1.40
- myo-Inositol:NAD+ 2-oxidoreductase (rxn00879): scyllo-inosose + NADH + H(+) <=> myo-inositol + NAD(+) [cytoplasm]. Genes: peg.5019 or peg.4259. EC 1.1.1.18
- (S)-hydroxyoctanoyl-CoA:NAD+ oxidoreductase (rxn03246): 3-oxooctanoyl-CoA + NADH + H(+) <=> (3S)-hydroxyoctanoyl-CoA + NAD(+) [cytoplasm]. Genes: peg.4169. EC 1.1.1.35
- (R)-3-Hydroxybutanoyl-CoA:NADP+ oxidoreductase (rxn01453): acetoacetyl-CoA + NADPH + H(+) <=> (3R)-3-hydroxybutanoyl-CoA + NADP(+) [cytoplasm]. Genes: peg.2059. EC 1.1.1.36
- D-Glucitol:NAD+ 2-oxidoreductase (rxn00634): NADH + D-fructose + H(+) <=> D-sorbitol + NAD(+) [cytoplasm]. Genes: peg.3080 or peg.3079. EC 1.1.1.124, 1.1.1.138, 1.1.1.14, 1.1.1.15
- D-Mannitol:NAD+ 2-oxidoreductase (rxn00629): NADH + D-fructose + H(+) <=> D-mannitol + NAD(+) [cytoplasm]. Genes: peg.4143. EC 1.1.1.67
- Ribitol:NAD+ 2-oxidoreductase (rxn01383): NADH + alpha-D-ribulose + H(+) <=> NAD(+) + ribitol [cytoplasm]. Genes: peg.3938. EC 1.1.1.56
- D-Altronate:NAD+ 3-oxidoreductase (rxn01857): NADH + H(+) + keto-D-tagaturonate <=> D-altronate + NAD(+) [cytoplasm]. Genes: peg.2102. EC 1.1.1.58
- Xylitol:NAD+ 2-oxidoreductase (D-xylulose-forming) (rxn01385): NADH + alpha-D-xylulofuranose + H(+) <=> NAD(+) + xylitol [cytoplasm]. Genes: peg.3933. EC 1.1.1.14, 1.1.1.9
- UDP-glucose:NAD+ 6-oxidoreductase (rxn00211): UDP-alpha-D-glucuronate + 2 NADH + 3 H(+) <=> UDP-alpha-D-glucose + 2 NAD(+) + H2O [cytoplasm]. Genes: peg.1744 or peg.3647. EC 1.1.1.22
- (S)-hydroxydecanoyl-CoA:NAD+ oxidoreductase (rxn03244): 3-oxodecanoyl-CoA + NADH + H(+) <=> (3S)-hydroxydecanoyl-CoA + NAD(+) [cytoplasm]. Genes: peg.4169. EC 1.1.1.35, 1.1.1.211
- D-glucose-6-phosphate:NADP+ 1-oxidoreductase (rxn00604): 6-phospho-D-glucono-1,5-lactone + NADPH + H(+) <=> D-glucose 6-phosphate + NADP(+) [cytoplasm]. Genes: peg.1513 or peg.4597. EC 1.1.1.49
- 5-amino-6-(5-phosphoribitylamino)uracil:NADP+ 1'-oxidoreductase (rxn02474): 5-Amino-6--5-phosphoribitylaminouracil + NADP(+) <=> 5-Amino-6--5-phosphoribosylaminouracil + NADPH + H(+) [cytoplasm]. Genes: peg.2467. EC 1.1.1.193
- (R)-3-Hydroxybutanoate:NAD+ oxidoreductase (rxn00992): NADH + H(+) + acetoacetate <=> (R)-3-hydroxybutanoate + NAD(+) [cytoplasm]. Genes: peg.1580 or peg.2240 or peg.3629. EC 1.1.1.30
- sn-Glycerol-3-phosphate:NAD+ 2-oxidoreductase (rxn00611): NADH + H(+) + dihydroxyacetone phosphate <=> NAD(+) + sn-glycerol 3-phosphate [cytoplasm]. Genes: peg.1880. EC 1.1.1.94, 1.1.1.8
- sn-glycerol 3-phosphate:ubiquinone-8 oxidoreductase (rxn08556): ubiquinone-8 + sn-glycerol 3-phosphate => ubiquinol-8 + dihydroxyacetone phosphate [cytoplasm]. Genes: peg.4085 or peg.3213. EC 1.1.5.3
- glycerol-3-phosphate dehydrogenase (menaquinone-8) (rxn08557): menaquinone-8 + sn-glycerol 3-phosphate => menaquinol-8 + dihydroxyacetone phosphate [cytoplasm]. Genes: peg.4085 or peg.3213. EC 1.1.99.5
- Glycerol:NAD+ oxidoreductase (rxn00763): NADH + D-glyceraldehyde + H(+) <=> NAD(+) + glycerol [cytoplasm]. Genes: peg.8 or peg.378 or peg.1537 or peg.2608 or peg.2644 or peg.3863 or peg.4723 or peg.505. EC 1.1.1.1
- ethanol:NAD+ oxidoreductase (rxn00543): ethanol + NAD(+) <=> NADH + H(+) + acetaldehyde [cytoplasm]. Genes: peg.8 or peg.378 or peg.1537 or peg.2608 or peg.2644 or peg.3863 or peg.4723 or peg.505. EC 1.1.1.1, 1.1.1.284
- R03758 (rxn02666): (2S)-2-amino-3-oxobutanoate + H(+) => aminoacetone + CO2 [cytoplasm]. EC 1.1.1.381
- R08557 (rxn10770): NADH + H(+) + betaine aldehyde <=> NAD(+) + choline [cytoplasm]. Genes: peg.1192 or peg.5268. EC 1.1.1.1
- (R)-Pantoate:NADP+ 2-oxidoreductase (rxn01790): NADP(+) + (R)-pantoate <=> NADPH + H(+) + 2-dehydropantoate [cytoplasm]. Genes: peg.375. EC 1.1.1.169, 1.1.1.86
- sn-Glycerol-3-phosphate:NADP+ 2-oxidoreductase (rxn00612): NADP(+) + sn-glycerol 3-phosphate <=> NADPH + H(+) + dihydroxyacetone phosphate [cytoplasm]. Genes: peg.1880. EC 1.1.1.94
- anaerobic glycerol-3-phosphate dehydrogenase (rxn08558): sn-glycerol 3-phosphate + 2-demethylmenaquinone-8 => 2-demethylmenaquinol-8 + dihydroxyacetone phosphate [cytoplasm]. Genes: peg.4085 or peg.3213. EC 1.1.5.3
